Organism: Oxynema acuminatum PCC 6304. Proteins placed by automatic annotation (unreviewed entries).

Sub-pathway: malonyl-CoA from acetyl-CoA
Step 1 of 1: biotin carboxylase (EC 6.3.4.14). Genes: Oscil6304_0004 (K9TCQ3)
  N(6)-biotinyl-L-lysyl-[protein] + hydrogencarbonate + ATP = N(6)-carboxybiotinyl-L-lysyl-[protein] + ADP + phosphate + H(+) [RHEA:13501]
Step 1 of 1: acetyl-CoA carboxytransferase (EC 2.1.3.15). Genes: accA (Oscil6304_2072, K9TFT9), accD (Oscil6304_2842, K9TK98)
  N(6)-carboxybiotinyl-L-lysyl-[protein] + acetyl-CoA = N(6)-biotinyl-L-lysyl-[protein] + malonyl-CoA [RHEA:54728]

Pathway: malonyl-CoA biosynthesis (lipid metabolism) in Oxynema acuminatum PCC 6304.
